Pathway: Nucleocytoplasmic transport - Methanobacterium congolense
KEGG pathway mcub03013
Organism: Methanobacterium congolense (Prokaryotes > Archaea > Methanobacteriota > Methanobacterium)
Genes are placed on KEGG's reference pathway by orthology. The organism may not use every step.
Class: Genetic Information Processing > Translation

Genes:
  tuf (MCBB_0261): Elongation factor 1-alpha [K03231]
  Gtpbp1 (MCBB_2002): GTP-binding protein 1 [K03231]
  MCBB_1740: NMD3 family protein [K07562]
